FMN biosynthesis in Vagococcus hydrophili

Class: Cofactor biosynthesis. Proteins placed by automatic annotation (unreviewed entries).

Sub-pathway: FMN from riboflavin (ATP route)
Step 1 of 1: riboflavin kinase (EC 2.7.1.26); FAD synthase (EC 2.7.7.2). Genes: ribF (G7082_13890, A0A6G8AX23)
  riboflavin + ATP = FMN + ADP + H(+) [RHEA:14357]
  FMN + ATP + H(+) = FAD + diphosphate [RHEA:17237]
